Quinolate metabolism in Portunus trituberculatus

Class: Secondary metabolite metabolism. Proteins placed by automatic annotation (unreviewed entries).

Other members. Genes: Acmsd (E2C01_071413, A0A5B7I4W4)
